Carbohydrate-active enzymes of one genome, by CAZy family (locus or protein name [GenBank protein]).
Glycoside Hydrolases (GH) in 30 proteins; GlycosylTransferases (GT) in 42 proteins; Carbohydrate Esterases (CE) in 4 proteins; Auxiliary Activitys (AA) in 1 proteins; Carbohydrate-Binding Modules (CBM) in 12 proteins

GH3
  ACTG4U_32190 [XYV55220.1]
  ACTG4U_18185 [XYV52552.1]
  ACTG4U_07430 [XYV57224.1]
GH8
  ACTG4U_35105 (BcsZ) [XYV55777.1]
GH13
  ACTG4U_14790 [XYV58627.1]
  ACTG4U_07405 [XYV57219.1]
GH15
  ACTG4U_11390 [XYV57984.1]
  ACTG4U_07420 [XYV57222.1]
GH16
  ACTG4U_01260 [XYV56051.1]
GH19
  ACTG4U_32740 [XYV55329.1]
GH23
  ACTG4U_11355 [XYV57977.1]
  ACTG4U_32495 [XYV55281.1]
  ACTG4U_25005 [XYV53843.1]
  ACTG4U_30170 [XYV54826.1]
GH23+CBM50+CBM50
  ACTG4U_02760 [XYV56336.1]
GH24
  ACTG4U_34530 [XYV55671.1]
GH73
  ACTG4U_25840 (FlgJ) [XYV54001.1]
GH92
  ACTG4U_01765 [XYV56147.1]
GH92+CBM32
  ACTG4U_15605 [XYV58785.1]
  ACTG4U_01760 [XYV56146.1]
GH102
  ACTG4U_17070 (MltA) [XYV59053.1]
  ACTG4U_15430 (MltA) [XYV59212.1]
GH103
  ACTG4U_30530 (MltB) [XYV54897.1]
GH144
  ACTG4U_07425 [XYV57223.1]
GH186
  ACTG4U_31295 [XYV55044.1]
GHnc
  ACTG4U_13355 [XYV58350.1]
  ACTG4U_33605 [XYV55492.1]
GT1
  ACTG4U_16525 [XYV58948.1]
  ACTG4U_20940 [XYV53077.1]
  ACTG4U_18575 [XYV52630.1]
GT2
  ACTG4U_35115 (BcsA) [XYV55779.1]
  ACTG4U_31735 [XYV55132.1]
  ACTG4U_08210 [XYV57373.1]
  ACTG4U_01895 [XYV56170.1]
  ACTG4U_13055 [XYV58297.1]
  ACTG4U_19345 [XYV52770.1]
  ACTG4U_09560 [XYV57636.1]
  ACTG4U_13050 [XYV58296.1]
  ACTG4U_11990 (MdoH) [XYV58099.1]
  ACTG4U_09545 [XYV57633.1]
  ACTG4U_13310 [XYV58343.1]
  ACTG4U_13185 (PgaC) [XYV58318.1]
GT2+GT2
  ACTG4U_13060 [XYV58298.1]
GT4
  ACTG4U_20945 [XYV53078.1]
  ACTG4U_13360 [XYV58351.1]
  ACTG4U_14620 (fragment) [XYV58595.1]
  ACTG4U_00955 [XYV55993.1]
  ACTG4U_00975 [XYV55997.1]
  ACTG4U_13080 [XYV58302.1]
GT4+GT4+GT4
  ACTG4U_13090 [XYV58304.1]
GT5
  ACTG4U_14770 (GlgA) [XYV58623.1]
GT17
  ACTG4U_09360 [XYV57596.1]
GT19
  ACTG4U_34660 (LpxB) [XYV55695.1]
GT20
  ACTG4U_11395 (OtsA) [XYV57985.1]
GT28
  ACTG4U_20075 [XYV52908.1]
  ACTG4U_12230 (MurG) [XYV58144.1]
GT30
  ACTG4U_06630 [XYV57069.1]
GT35
  ACTG4U_14765 [XYV58622.1]
GT41
  ACTG4U_09890 [XYV57698.1]
GT51
  ACTG4U_18190 [XYV52553.1]
  ACTG4U_18160 [XYV52547.1]
  ACTG4U_10140 [XYV57746.1]
  ACTG4U_17725 (PbpC) [XYV52469.1]
  ACTG4U_12150 [XYV58129.1]
  ACTG4U_08655 (PbpC) [XYV57458.1]
GT104
  ACTG4U_29540 (EarP) [XYV54706.1]
GT119
  ACTG4U_12115 (RodA) [XYV58124.1]
  ACTG4U_12235 (FtsW) [XYV58145.1]
GTnc
  ACTG4U_20205 [XYV52933.1]
CE4
  ACTG4U_27080 (PuuE) [XYV54238.1]
  ACTG4U_34990 [XYV55755.1]
CE4+GH153
  ACTG4U_13190 (PgaB) [XYV58319.1]
CE11
  ACTG4U_12200 (LpxC) [XYV58138.1]
AA3
  ACTG4U_30270 [XYV54846.1]
CBM13
  ACTG4U_14230 [XYV58520.1]
CBM48+GH13
  ACTG4U_14780 (GlgX) [XYV58625.1]
  ACTG4U_14785 (GlgB) [XYV58626.1]
CBM50
  ACTG4U_19635 [XYV52826.1]
  ACTG4U_16825 [XYV59006.1]
  ACTG4U_00895 [XYV55981.1]
  ACTG4U_29640 [XYV54723.1]
  ACTG4U_21425 [XYV53171.1]
  ACTG4U_20450 (LysM) [XYV52982.1]

Together, these records describe Variovorax sp. WT075.